Citrulline biosynthesis

Organism: Fragaria vesca
Source: Plant Reactome R-FVE-1119495; GO: L-citrulline biosynthetic process (GO:0019240)

Inferred computationally, by protein orthology, from the curated rice pathway; names of forms and residue numbers follow that pathway's proteins.

Parent pathway: Amino acid biosynthesis

Steps, following the curated links (steps without a link are placed after those that make their inputs):

1. Glutaminase
Inputs: L-Gln + H2O
Outputs: L-Glu + NH3
Compartment: cytosol
Enzyme or catalyst: glutaminase, glutaminase activity (EC 3.5.1.2)
Where:
  L-Gln = L-glutamine zwitterion
  L-Glu = L-glutamate(1-)
  glutaminase = any of Homologues of LOC_Os02g47850, mrna07938.1-v1.0-hybrid
  Homologues of LOC_Os02g47850 = any of mrna20658.1-v1.0-hybrid, mrna11051.1-v1.0-hybrid
Next: step 2

2. glutamate 5-kinase
Inputs: L-Glu + ATP
Outputs: L-glutamate-5-phosphate + ADP
Compartment: cytosol
Enzyme or catalyst: Homologues of Glutamate 5-kinase/Glutamate-5-semialdehyde dehydrogenase (LOC_OS05G38150), glutamate 5-kinase activity (EC 2.7.2.11)
Where:
  L-glutamate-5-phosphate = L-gamma-glutamyl phosphate
  Homologues of Glutamate 5-kinase/Glutamate-5-semialdehyde dehydrogenase (LOC_OS05G38150) = any of mrna18372.1-v1.0-hybrid, mrna20854.1-v1.0-hybrid
Next: step 3

3. glutamate-5-semialdehyde dehydrogenase
Inputs: L-glutamate-5-phosphate + NADPH + H+
Outputs: L-Glu5S + Pi + NADP+
Compartment: cytosol
Enzyme or catalyst: Homologues of Glutamate 5-kinase/Glutamate-5-semialdehyde dehydrogenase (LOC_OS05G38150), glutamate-5-semialdehyde dehydrogenase (NADP+) activity (EC 1.2.1.41)
Where:
  L-Glu5S = L-glutamic 5-semialdehyde zwitterion
Next: step 5
Leads on, in another pathway, to: ornithine aminotransferase (in Proline biosynthesis V (from arginine))

4. arginase
Inputs: L-Arg + H2O
Outputs: L-Orn + Urea
Compartment: cytosol
Enzyme or catalyst: mrna03912.1-v1.0-hybrid, arginase activity (EC 3.5.3.1)
Where:
  L-Arg = L-argininium(1+)
  L-Orn = L-ornithinium(1+)
Follows, from another pathway: Synthesis of Arginine from L-argininosuccinate (in Citrulline-nitric oxide cycle)
Next: step 5, step 6
Leads on, in another pathway, to: ornithine carbamoyltransferase (in Proline biosynthesis V (from arginine)); ornithine aminotransferase (in Proline biosynthesis V (from arginine)); Conversion of L-Ornithine to L-citrulline (in Arginine biosynthesis)

5. ornithine aminotransferase (L-glutamate-5-semialdehyde to L-ornithine)
Inputs: L-Glu + L-Glu5S
Outputs: L-Orn + 2OG
Compartment: cytosol
Where:
  2OG = 2-oxoglutarate(2-)
Follows, from another pathway: ornithine carbamoyltransferase (in Proline biosynthesis V (from arginine))

6. ornithine carbamoyltransferase (L-ornithine to L-citrulline)
Inputs: L-Orn + CAP
Outputs: L-Cit + Pi
Compartment: cytosol
Where:
  CAP = carbamoyl phosphate(2-)
  L-Cit = L-citrulline zwitterion
Follows, from another pathway: Synthesis of L-Ornithine catalyzed by acetyltransferase (in Arginine biosynthesis); Synthesis of L-Ornithine catalyzed by deacetylase (in Arginine biosynthesis); ornithine aminotransferase (in Proline biosynthesis V (from arginine))

7. Proline dehydrogenase
Inputs: FAD + L-Pro
Outputs: FADH2 + 1PYR-5COOH
Compartment: mitochondrial matrix
Enzyme or catalyst: mrna03806.1-v1.0-hybrid, proline dehydrogenase activity (EC 1.5.5.2)
Where:
  L-Pro = L-proline zwitterion
  1PYR-5COOH = (S)-1-pyrroline-5-carboxylate
Leads on, in another pathway, to: 1-pyrroline-5-carboxylate dehydrogenase (in Proline degradation)

Participating genes (7): mrna03806.1-v1.0-hybrid, mrna03912.1-v1.0-hybrid, mrna07938.1-v1.0-hybrid, mrna11051.1-v1.0-hybrid, mrna18372.1-v1.0-hybrid, mrna20658.1-v1.0-hybrid, mrna20854.1-v1.0-hybrid